Organism: Ananas comosus
Source: MapMan bin assignment (PLAZA 5.0)

A1-class protease (109):
LOC109712148, Aco009858, LOC109723781, Aco029357, Aco003124, LOC109707111, LOC109721891, LOC109722268, Aco009869, Aco003056, LOC109725593, Aco014772, Aco003052, LOC109723779, LOC109720346, Aco026723, Aco003119, Aco003275, Aco014773, Aco003125, Aco027142, LOC109705726, Aco002660, Aco027533, LOC109721250,
LOC109723777, Aco020087, Aco002411, Aco003054, Aco031655, Aco031834, LOC109726769, LOC109721109, Aco002661, LOC109718159, LOC109726742, LOC109712165, LOC109713311, LOC109712152, LOC109708503, Aco014474, Aco016108, Aco017284, Aco003057, Aco014479, LOC109712036, LOC109718832, Aco002420, Aco001435, Aco017242,
Aco016118, Aco016116, LOC109708782, Aco014043, LOC109720342, Aco012371, LOC109723780, LOC109723937, Aco028797, Aco026585, Aco013087, Aco026584, LOC109726515, Aco005362, LOC109715029, LOC109708226, LOC109706652, Aco000918, Aco014044, Aco001912, Aco014042, Aco031159, LOC109715121, Aco020439, LOC109727895,
LOC109712151, Aco000920, Aco014769, LOC109711279, Aco020438, Aco005015, Aco002419, Aco009859, LOC109703537, LOC109723767, LOC109727447, LOC109708726, Aco027701, Aco028795, Aco010394, LOC109706135, Aco028796, LOC109720569, LOC109711892, LOC109713976, Aco016284, LOC109714151, Aco028772, LOC109720345, Aco028793,
LOC109704080, Aco002659, Aco000833, LOC109723778, Aco014771, LOC109708716, LOC109728162, Aco000817, Aco014045

MapMan bin: Protein homeostasis > proteolysis > aspartic-type peptidase activities
Identifier: 19.4.3
Parent bin: Protein homeostasis > proteolysis
Child terms with annotated genes: Protein homeostasis > proteolysis > aspartic-type peptidase activities > A1-class protease (Pepsin) (109)
